Propanoate degradation in Mycobacterium conspicuum

Class: Organic acid metabolism. Proteins placed by automatic annotation (unreviewed entries).

Member: aconitate hydratase (EC 4.2.1.3); 2-methylisocitrate dehydratase (EC 4.2.1.99). Genes: acn (MCNS_21840, A0A7I7YE47)
  citrate = D-threo-isocitrate [RHEA:10336]
  (2S,3R)-3-hydroxybutane-1,2,3-tricarboxylate = 2-methyl-cis-aconitate + H2O [RHEA:17941]
Member: methylisocitrate lyase (EC 4.1.3.30). Genes: prpB (MCNS_55930, A0A1X1T672)
  (2S,3R)-3-hydroxybutane-1,2,3-tricarboxylate = pyruvate + succinate [RHEA:16809]
Member: 2-methylisocitrate dehydratase (EC 4.2.1.99). Genes: leuC (MCNS_14690, A0A1X1TGM5)
  (2S,3R)-3-hydroxybutane-1,2,3-tricarboxylate = 2-methyl-cis-aconitate + H2O [RHEA:17941]
